MapMan bin: Protein homeostasis > ubiquitin-proteasome system > ubiquitin-fold protein conjugation > Cullin-based ubiquitylation complexes > SKP1-CUL1-FBX (SCF) E3 ubiquitin ligase complexes > UBQ-E2-recruiting component RBX1
Species: Digitaria exilis
Database: MapMan bin assignment (PLAZA 5.0)
Identifier: 19.2.2.8.1.3
Parent bin: Protein homeostasis > ubiquitin-proteasome system > ubiquitin-fold protein conjugation > Cullin-based ubiquitylation complexes > SKP1-CUL1-FBX (SCF) E3 ubiquitin ligase complexes

Genes assigned to this bin (1):
- Dexi1A01G0024820
